# RNA processing > RNA modification > thiolation > CTU1-URM1 pathway > adenylyltransferase (CNX5)

Organism: Actinidia chinensis
Source: MapMan bin assignment (PLAZA 5.0)

Genes assigned to this bin (4):
Actinidia02889 Actinidia32274 Actinidia05071 Actinidia14067

Identifier: 16.5.5.1.3
Parent bin: RNA processing > RNA modification > thiolation > CTU1-URM1 pathway
